Pathway: Glycine, serine and threonine metabolism - Gemella haemolysans
KEGG pathway gha00260
Organism: Gemella haemolysans (Prokaryotes > Bacteria > Bacilli > Gemella)
Genes are placed on KEGG's reference pathway by orthology. The organism may not use every step.
Only part of this genome's gene assignments is listed here.
Class: Metabolism > Amino acid metabolism

Serine is derived from 3-phospho-D-glycerate, an intermediate of glycolysis, and glycine is derived from serine. Threonine is an essential amino acid, which animals cannot synthesize. In bacteria and plants, threonine is derived from aspartate.

Threonine biosynthesis, aspartate => homoserine => threonine (module M00018, complete in this genome)
1. L-Aspartate => 4-Phospho-L-aspartate. ATP + L-Aspartate <=> ADP + 4-Phospho-L-aspartate (R00480, EC 2.7.2.4). Catalysed by aspartate kinase: thrA (NCTC10459_00333).
2. 4-Phospho-L-aspartate => L-Aspartate 4-semialdehyde. L-Aspartate 4-semialdehyde + Orthophosphate + NADP+ <=> 4-Phospho-L-aspartate + NADPH + H+ (R02291, EC 1.2.1.11). Catalysed by aspartate-semialdehyde dehydrogenase: asd (NCTC10459_00329).
3. L-Aspartate 4-semialdehyde <=> L-Homoserine. L-Homoserine + NAD+ <=> L-Aspartate 4-semialdehyde + NADH + H+ (R01773, EC 1.1.1.3). Catalysed by homoserine dehydrogenase: hom (NCTC10459_00332). Alternatively: L-Homoserine + NADP+ <=> L-Aspartate 4-semialdehyde + NADPH + H+ (R01775, EC 1.1.1.3). Catalysed by homoserine dehydrogenase: hom.
4. L-Homoserine => O-Phospho-L-homoserine. ATP + L-Homoserine <=> ADP + O-Phospho-L-homoserine (R01771, EC 2.7.1.39). Catalysed by homoserine kinase: thrB (NCTC10459_00330).
5. O-Phospho-L-homoserine => L-Threonine. O-Phospho-L-homoserine + H2O <=> L-Threonine + Orthophosphate (R01466, EC 4.2.3.1). Catalysed by threonine synthase: thrC (NCTC10459_00331).

Further reactions
* Glycine <=> L-Serine. 5,10-Methylenetetrahydrofolate + Glycine + H2O <=> Tetrahydrofolate + L-Serine (R00945, EC 2.1.2.1). Catalysed by glycine hydroxymethyltransferase: glyA (NCTC10459_01158).
* L-Serine => Pyruvate. L-Serine <=> Pyruvate + Ammonia (R00220, EC 4.3.1.17). Catalysed by L-serine dehydratase: sdhA (NCTC10459_01127), sdhB (NCTC10459_01128).
* Dihydrolipoylprotein => Lipoylprotein. Dihydrolipoylprotein + NAD+ <=> Lipoylprotein + NADH + H+ (R03815, EC 1.8.1.4). Catalysed by dihydrolipoyl dehydrogenase: NCTC10459_01424.
* L-Serine => Phosphatidylserine. CDP-diacylglycerol + L-Serine <=> CMP + Phosphatidylserine (R01800, EC 2.7.8.8). Catalysed by CDP-diacylglycerol---serine O-phosphatidyltransferase: pgsA_1 (NCTC10459_00426).
* L-Serine => L-Tryptophan. L-Serine + Indoleglycerol phosphate <=> L-Tryptophan + D-Glyceraldehyde 3-phosphate + H2O (R02722, EC 4.2.1.20). Catalysed by tryptophan synthase beta chain: trpB (NCTC10459_01708).
* D-Glycerate => 2-Phospho-D-glycerate. D-Glycerate + ATP <=> 2-Phospho-D-glycerate + ADP (R08572, EC 2.7.1.165). Catalysed by glycerate 2-kinase: glxK (NCTC10459_00919).
* 2-Phospho-D-glycerate <=> 3-Phospho-D-glycerate (R01518, EC 5.4.2.11). Catalysed by 2,3-bisphosphoglycerate-dependent phosphoglycerate mutase: gpmA_3 (NCTC10459_00848).
* Links Trimethylamine and Betaine. Acetyl phosphate + Trimethylamine + Thioredoxin disulfide + H2O <=> Betaine + Orthophosphate + Thioredoxin (R07228, EC 1.21.4.4). Catalysed by glycine/sarcosine/betaine reductase complex component A: grdA (NCTC10459_00126), grdA1 (NCTC10459_00127); glycine/sarcosine/betaine reductase complex component C subunit alpha: grdD (NCTC10459_00131); glycine/sarcosine/betaine reductase complex component C subunit beta: grdC (NCTC10459_00130).

Modules complete in this genome
* Threonine biosynthesis, aspartate => homoserine => threonine (M00018)
